# RNA biosynthesis > RNA polymerase III-dependent transcription > TFIIIe transcription factor complex > component NRPC16/RPC34

Organism: Manihot esculenta
Source: MapMan bin assignment (MapMan store resource 540)

Genes assigned to this bin (1):
- LOC110612941 (DNA-directed RNA polymerase III subunit RPC6)

Identifier: 15.4.5.2
Parent bin: RNA biosynthesis > RNA polymerase III-dependent transcription > TFIIIe transcription factor complex
